Protoporphyrin-IX biosynthesis in Photorhabdus hindustanensis

Class: Porphyrin-containing compound metabolism. Proteins placed by automatic annotation (unreviewed entries).

Sub-pathway: 5-aminolevulinate from L-glutamyl-tRNA(Glu)
Step 1 of 2: glutamyl-tRNA reductase (EC 1.2.1.70). Genes: hemA (C6H66_21725, A0A2S8PVC8)
  (S)-4-amino-5-oxopentanoate + tRNA(Glu) + NADP(+) = L-glutamyl-tRNA(Glu) + NADPH + H(+) [RHEA:12344]
Step 2 of 2: glutamate-1-semialdehyde 2,1-aminomutase (EC 5.4.3.8). Genes: hemL (C6H66_19630, A0A2S8PWI5)
  (S)-4-amino-5-oxopentanoate = 5-aminolevulinate [RHEA:14265]

Sub-pathway: coproporphyrinogen-III from 5-aminolevulinate
Step 1 of 4: porphobilinogen synthase (EC 4.2.1.24). Genes: C6H66_04295 (A0A2S8Q7G3)
  2 5-aminolevulinate = porphobilinogen + 2 H2O + H(+) [RHEA:24064]
Step 2 of 4: hydroxymethylbilane synthase (EC 2.5.1.61). Genes: hemC (C6H66_04765, A0A2S8Q6Q0)
  4 porphobilinogen + H2O = hydroxymethylbilane + 4 NH4(+) [RHEA:13185]
Step 3 of 4: uroporphyrinogen-III synthase (EC 4.2.1.75). Genes: C6H66_04760 (A0A2S8Q6L3)
  hydroxymethylbilane = uroporphyrinogen III + H2O [RHEA:18965]
Step 4 of 4: uroporphyrinogen decarboxylase (EC 4.1.1.37). Genes: hemE (C6H66_04470, A0A2S8Q6S5)
  uroporphyrinogen III + 4 H(+) = coproporphyrinogen III + 4 CO2 [RHEA:19865]

Sub-pathway: protoporphyrinogen-IX from coproporphyrinogen-III (AdoMet route)
Step 1 of 1: coproporphyrinogen dehydrogenase (EC 1.3.98.3). Genes: hemN (C6H66_17635, A0A2S8PXS5)
  coproporphyrinogen III + 2 S-adenosyl-L-methionine = protoporphyrinogen IX + 2 5'-deoxyadenosine + 2 L-methionine + 2 CO2 [RHEA:15425]

Sub-pathway: protoporphyrinogen-IX from coproporphyrinogen-III (O2 route)
Step 1 of 1: coproporphyrinogen oxidase (EC 1.3.3.3). Genes: hemF (C6H66_14065, A0A2S8Q021)
  coproporphyrinogen III + O2 + 2 H(+) = protoporphyrinogen IX + 2 CO2 + 2 H2O [RHEA:18257]

Sub-pathway: protoporphyrin-IX from protoporphyrinogen-IX
Step 1 of 1: protoporphyrinogen IX dehydrogenase (quinone) (EC 1.3.5.3). Genes: hemG (C6H66_04340, A0A2S8Q7M7)
  protoporphyrinogen IX + 3 a menaquinone = protoporphyrin IX + 3 a menaquinol [RHEA:27409]
  protoporphyrinogen IX + 3 a quinone = protoporphyrin IX + 3 a quinol [RHEA:65032]
  protoporphyrinogen IX + 3 a ubiquinone = protoporphyrin IX + 3 a ubiquinol [RHEA:63936]
